Cofactor and Prosthetic Group Biosynthesis in Luteibacter yeojuensis SU11
Subsystem of EMBL GEMs Luteibacter yeojuensis SU11, a genome-scale metabolic model of Luteibacter yeojuensis SU11. It holds 125 reactions and 110 genes.
The model file names no subsystems; reactions are grouped by the subsystem or pathway that their identifiers have in BiGG, VMH, KEGG or MetaCyc, so a group may be only a fragment of its pathway.

reaction | equation | compartment | EC | gene rule | PMID
4-amino-4-deoxychorismate synthase | Chorismate + L-Glutamine -> 4-amino-4-deoxychorismate + L-Glutamate | cytosol | 2.6.1.85 | WP_045828725.1 and WP_084621193.1 | -
4-aminobenzoate synthase | 4-amino-4-deoxychorismate -> 4-Aminobenzoate + H+ + Pyruvate | cytosol | 4.1.3.38 | WP_045827798.1 or WP_052697619.1 | -
Dihydropteroate synthase | 4-Aminobenzoate + 6-hydroxymethyl-dihydropterin pyrophosphate -> Dihydropteroate + Diphosphate | cytosol | 2.5.1.15 | WP_045829922.1 | -
Dihydrofolate synthase | ATP + Dihydropteroate + L-Glutamate -> ADP + 7,8-Dihydrofolate + H+ + Phosphate | cytosol | 6.3.2.17 | WP_045827910.1 | -
Dihydrofolate reductase | 7,8-Dihydrofolate + H+ + NADPH <-> NADP+ + 5,6,7,8-Tetrahydrofolate | cytosol | 1.5.1.3 | WP_045831227.1 | -
1-deoxy-D-xylulose 5-phosphate synthase | Glyceraldehyde 3-phosphate + H+ + Pyruvate -> CO2 + 1-deoxy-D-xylulose 5-phosphate | cytosol | 2.2.1.7 | WP_045830354.1 | -
1-deoxy-D-xylulose reductoisomerase | 1-deoxy-D-xylulose 5-phosphate + H+ + NADPH -> 2-C-methyl-D-erythritol 4-phosphate + NADP+ | cytosol | 1.1.1.267 | WP_084621300.1 | -
2-C-methyl-D-erythritol 4-phosphate cytidylyltransferase | 2-C-methyl-D-erythritol 4-phosphate + CTP + H+ -> 4-(cytidine 5'-diphospho)-2-C-methyl-D-erythritol + Diphosphate | cytosol | 2.7.7.60 | WP_045827877.1 | -
4-(cytidine 5'-diphospho)-2-C-methyl-D-erythritol kinase | 4-(cytidine 5'-diphospho)-2-C-methyl-D-erythritol + ATP -> 2-phospho-4-(cytidine 5'-diphospho)-2-C-methyl-D-erythritol + ADP + H+ | cytosol | 2.7.1.148 | WP_084621431.1 | -
2-C-methyl-D-erythritol 2,4-cyclodiphosphate synthase | 2-phospho-4-(cytidine 5'-diphospho)-2-C-methyl-D-erythritol -> 2-C-methyl-D-erythritol 2,4-cyclodiphosphate + CMP | cytosol | 4.6.1.12 | WP_045827876.1 | -
2C-methyl-D-erythritol 2,4 cyclodiphosphate dehydratase | 2-C-methyl-D-erythritol 2,4-cyclodiphosphate + NADH -> 1-hydroxy-2-methyl-2-(E)-butenyl 4-diphosphate + H2O + NAD+ | cytosol | - | WP_045830414.1 | -
1-hydroxy-2-methyl-2-(E)-butenyl 4-diphosphate reductase (dmpp) | H+ + 1-hydroxy-2-methyl-2-(E)-butenyl 4-diphosphate + NADH -> Dimethylallyl diphosphate + H2O + NAD+ | cytosol | 1.17.1.2 | WP_045829716.1 or WP_045830464.1 | -
Dimethylallyltranstransferase | Dimethylallyl diphosphate + Isopentenyl diphosphate -> Geranyl diphosphate + Diphosphate | cytosol | 2.5.1.1 | WP_045830233.1 | -
Geranyltranstransferase | Geranyl diphosphate + Isopentenyl diphosphate -> Farnesyl diphosphate + Diphosphate | cytosol | 2.5.1.10 | WP_045830233.1 | -
Heme O synthase | Farnesyl diphosphate + H2O + Protoheme -> Heme O + Diphosphate | cytosol | 2.5.1.- | WP_045830003.1 | -
Octaprenyl pyrophosphate synthase | Farnesyl diphosphate + 5 Isopentenyl diphosphate -> All-trans-Octaprenyl diphosphate + 5 Diphosphate | cytosol | 2.5.1.90 | WP_045831001.1 | -
1,4-dihydroxy-2-naphthoate octaprenyltransferase | 1,4-Dihydroxy-2-naphthoate + All-trans-Octaprenyl diphosphate -> 2-Demethylmenaquinone 8 + CO2 + H+ + Diphosphate | cytosol | - | - | -
S-adenosylmethione:2-demethylmenaquinone methyltransferase | 2-Demethylmenaquinone 8 + S-Adenosyl-L-methionine -> S-Adenosyl-L-homocysteine + H+ + Menaquinone 8 | cytosol | - | WP_045829164.1 or WP_084621448.1 | -
L-aspartate oxidase | L-Aspartate + Menaquinone 8 -> H+ + Iminoaspartate + Menaquinol 8 | cytosol | - | - | -
Quinolinate synthase | Dihydroxyacetone phosphate + Iminoaspartate -> 2 H2O + Phosphate + Quinolinate | cytosol | 2.5.1.72 | - | -
Nicotinate-nucleotide diphosphorylase (carboxylating) | 2 H+ + 5-Phospho-alpha-D-ribose 1-diphosphate + Quinolinate -> CO2 + Nicotinate D-ribonucleotide + Diphosphate | cytosol | 2.4.2.19 | WP_045830316.1 | -
Hydroxybenzoate octaprenyltransferase | 4-Hydroxybenzoate + All-trans-Octaprenyl diphosphate -> 3-Octaprenyl-4-hydroxybenzoate + Diphosphate | cytosol | 2.5.1.39 | WP_084621236.1 | -
Octaprenyl-hydroxybenzoate decarboxylase | 3-Octaprenyl-4-hydroxybenzoate + H+ -> 2-Octaprenylphenol + CO2 | cytosol | 4.1.1.98 | - | -
2-Octaprenylphenol hydroxylase | 2-Octaprenylphenol + 0.5 O2 -> 2-Octaprenyl-6-hydroxyphenol | cytosol | - | WP_045829143.1 | -
Undecaprenyl diphosphate synthase | Farnesyl diphosphate + 8 Isopentenyl diphosphate -> 8 Diphosphate + Undecaprenyl diphosphate | cytosol | 2.5.1, 2.5.1.31, 2.5.1. | WP_045828683.1 | -
1-hydroxy-2-methyl-2-(E)-butenyl 4-diphosphate reductase (ipdp) | H+ + 1-hydroxy-2-methyl-2-(E)-butenyl 4-diphosphate + NADH -> H2O + Isopentenyl diphosphate + NAD+ | cytosol | 1.17.1.2 | WP_045829716.1 or WP_045830464.1 | -
Pyridoxine 5'-phosphate synthase | 1-deoxy-D-xylulose 5-phosphate + NAD+ + O-Phospho-4-hydroxy-L-threonine -> CO2 + H+ + 2 H2O + NADH + Pyridoxine 5'-phosphate + Phosphate | cytosol | - | WP_045828234.1 and WP_045831008.1 | -
Pyridoxine 5'-phosphate oxidase | O2 + Pyridoxine 5'-phosphate -> Hydrogen peroxide + Pyridoxal 5'-phosphate | cytosol | 1.4.3.5 | WP_045830268.1 or WP_045831149.1 | -
D-alanine transaminase | D-Alanine + Pyridoxal 5'-phosphate -> Pyridoxamine 5'-phosphate + Pyruvate | cytosol | - | WP_045829683.1 or WP_045830597.1 or (WP_045829683.1 and WP_045830597.1) | -
Hypothetical enyme | H2O + Pyridoxamine 5'-phosphate -> Phosphate + Pyridoxamine | cytosol | 3.1.3.74 | WP_084621143.1 | -
Pyridoxamine 5'-phosphate oxidase | H2O + O2 + Pyridoxamine 5'-phosphate -> Hydrogen peroxide + Ammonium + Pyridoxal 5'-phosphate | cytosol | 1.4.3.5 | WP_045830268.1 or WP_045831149.1 | -
Alanine transaminase | L-Alanine + Pyridoxal 5'-phosphate -> Pyridoxamine 5'-phosphate + Pyruvate | cytosol | - | WP_045829683.1 or WP_045830597.1 or (WP_045829683.1 and WP_045830597.1) | -
Pyridoxal 5-phosphate phosphatase | H2O + Pyridoxal 5'-phosphate -> Phosphate + Pyridoxal | cytosol | 3.1.3.74 | WP_045829861.1 or WP_084621143.1 | -
Pyridoxal kinase | ATP + Pyridoxal -> ADP + H+ + Pyridoxal 5'-phosphate | cytosol | 2.7.1.35 | - | -
Pyridoxine 5-phosphate phosphatase | H2O + Pyridoxine 5'-phosphate -> Phosphate + Pyridoxine | cytosol | 3.1.3.74 | WP_045829861.1 or WP_084621143.1 | -
Thiazole phosphate synthesis | ATP + L-Cysteine + 1-deoxy-D-xylulose 5-phosphate + L-Tyrosine -> 4-Methyl-5-(2-phosphoethyl)-thiazole + L-Alanine + AMP + CO2 + H+ + H2O + Diphosphate + 4-Hydroxy-benzyl alcohol | cytosol | - | WP_045830588.1 | -
Thiamine-phosphate diphosphorylase | 2-Methyl-4-amino-5-hydroxymethylpyrimidine diphosphate + 4-Methyl-5-(2-phosphoethyl)-thiazole + H+ -> Diphosphate + Thiamin monophosphate | cytosol | 2.5.1.3 | WP_045830643.1 | -
Thiamine-phosphate kinase | ATP + Thiamin monophosphate -> ADP + Thiamine diphosphate | cytosol | 2.7.4.16 | WP_045830588.1 | -
Thiamin pyrophosphatase | H2O + Thiamine diphosphate -> H+ + Phosphate + Thiamin monophosphate | cytosol | 3.6.1.15 | WP_045828592.1 | -
Gamma-glutamylcysteine synthetase | ATP + L-Cysteine + L-Glutamate -> ADP + Gamma-L-Glutamyl-L-cysteine + H+ + Phosphate | cytosol | 6.3.2.2 | - | -
Glutathione synthetase | ATP + Gamma-L-Glutamyl-L-cysteine + Glycine -> ADP + Reduced glutathione + H+ + Phosphate | cytosol | 6.3.2.3 | WP_045831083.1 | -
Formaldehyde glutathione ligase (spontaneous) | Formaldehyde + Reduced glutathione <-> Hydroxymethylglutathione | cytosol | 4.4.1.22 | none (spontaneous) | -
Formaldehyde dehydrogenase | Hydroxymethylglutathione + NAD+ <-> S-Formylglutathione + H+ + NADH | cytosol | 1.1.1, 1.1.1.284 | WP_045829763.1 | -
S-Formylglutathione hydralase | S-Formylglutathione + H2O -> Formate + Reduced glutathione + H+ | cytosol | 3.1.2.12 | WP_045830937.1 | -
Glutathione oxidoreductase | Oxidized glutathione + H+ + NADPH <-> 2 Reduced glutathione + NADP+ | cytosol | 1.8.1.7 | WP_045830897.1 or WP_045830949.1 | -
Glutamyl-tRNA synthetase | ATP + L-Glutamate + TRNA (Glu) -> AMP + L-Glutamyl-tRNA(Glu) + Diphosphate | cytosol | 6.1.1.24 | WP_045827672.1 or WP_045830655.1 | -
Glutamyl-tRNA reductase | L-Glutamyl-tRNA(Glu) + H+ + NADPH -> L-Glutamate 1-semialdehyde + NADP+ + TRNA (Glu) | cytosol | 1.2.1.70 | WP_045829457.1 | -
Glutamate-1-semialdehyde aminotransferase | L-Glutamate 1-semialdehyde <-> 5-Amino-4-oxopentanoate | cytosol | 5.4.3.8 | WP_045830642.1 | -
Porphobilinogen synthase | 2 5-Amino-4-oxopentanoate -> H+ + 2 H2O + Porphobilinogen | cytosol | 4.2.1.24 | WP_045829038.1 | -
Hydroxymethylbilane synthase | H2O + 4 Porphobilinogen -> Hydroxymethylbilane + 4 Ammonium | cytosol | 4.3.1.8 | WP_045828306.1 | -
Uroporphyrinogen-III synthase | Hydroxymethylbilane -> H2O + Uroporphyrinogen III | cytosol | 4.2.1.75 | WP_052697600.1 | -
Uroporphyrinogen decarboxylase (uroporphyrinogen III) | 4 H+ + Uroporphyrinogen III -> 4 CO2 + Coproporphyrinogen III | cytosol | 4.1.1.37 | WP_045830262.1 | -
Coproporphyrinogen oxidase (O2 required) | Coproporphyrinogen III + 2 H+ + O2 -> 2 CO2 + 2 H2O + Protoporphyrinogen IX | cytosol | 1.3.3.3 | WP_045829074.1 or WP_045829133.1 | -
Protoporphyrinogen oxidase (aerobic) | 1.5 O2 + Protoporphyrinogen IX -> 3 H2O + Protoporphyrin | cytosol | 1.3.3.4 | WP_045830090.1 or WP_045830355.1 | -
Ferrochelatase | Fe2+ + Protoporphyrin -> 2 H+ + Protoheme | cytosol | 4.99.1.1 | WP_045828359.1 | -
Oxygen Independent coproporphyrinogen-III oxidase | 2 S-Adenosyl-L-methionine + Coproporphyrinogen III -> 2 CO2 + 2 5'-Deoxyadenosine + 2 L-Methionine + Protoporphyrinogen IX | cytosol | 1.3.99.22 | WP_045828412.1 or WP_045829074.1 | -
5'-deoxyadenosine nuclosidase | 5'-Deoxyadenosine + H2O -> 5'-deoxyribose + Adenine | cytosol | - | - | -
O-Phospho-4-hydroxy-L-threonine:2-oxoglutarate aminotransferase | L-Glutamate + 2-Oxo-3-hydroxy-4-phosphobutanoate <-> 2-Oxoglutarate + O-Phospho-4-hydroxy-L-threonine | cytosol | 2.6.1.52 | WP_045828598.1 | -
4-Hydroxy-L-threonine synthase | H2O + O-Phospho-4-hydroxy-L-threonine -> 4-Hydroxy-L-threonine + Phosphate | cytosol | 4.2.3.1 | WP_045828187.1 | -
4-Hydroxy-L-threonine kinase | 4-Hydroxy-L-threonine + ATP -> ADP + H+ + O-Phospho-4-hydroxy-L-threonine | cytosol | 2.7.1 | WP_045828186.1 | -
S-adenosylmethione:2-demthylmenaquinole methyltransferase (menaquinone 8) | 2-Demethylmenaquinol 8 + S-Adenosyl-L-methionine -> S-Adenosyl-L-homocysteine + H+ + Menaquinol 8 | cytosol | 2.1.1.163 | WP_045829164.1 | -
4-amino-2-methyl-5-phosphomethylpyrimidine synthetase | 5-amino-1-(5-phospho-D-ribosyl)imidazole + H2O -> 4-Amino-2-methyl-5-phosphomethylpyrimidine + 2 Formate + 4 H+ | cytosol | - | WP_045831054.1 | -
Phosphomethylpyrimidine kinase | 4-Amino-2-methyl-5-phosphomethylpyrimidine + ATP -> 2-Methyl-4-amino-5-hydroxymethylpyrimidine diphosphate + ADP | cytosol | 2.7.4.7 | WP_045830643.1 | -
2-Methyl-4-amino-5-hydroxymethylpyrimidine diphosphatase | 2-Methyl-4-amino-5-hydroxymethylpyrimidine diphosphate + H2O -> 4-Amino-2-methyl-5-phosphomethylpyrimidine + H+ + Phosphate | cytosol | - | WP_045828592.1 | -
4-amino-2-methyl-5-phosphomethylpyrimidine synthetase | 5-amino-1-(5-phospho-D-ribosyl)imidazole + H2O + NAD+ -> 4-Amino-2-methyl-5-phosphomethylpyrimidine + 2 Formate + 3 H+ + NADH | cytosol | - | WP_045831054.1 | -
Aspartate 1-decarboxylase | L-Aspartate + H+ -> Beta-Alanine + CO2 | cytosol | 4.1.1.15 | WP_045827885.1 | -
Pantothenate synthase | Beta-Alanine + ATP + (R)-Pantoate -> AMP + H+ + (R)-Pantothenate + Diphosphate | cytosol | 6.3.2.1 | WP_045827886.1 | -
Pantothenate kinase | ATP + (R)-Pantothenate -> D-4'-Phosphopantothenate + ADP + H+ | cytosol | 2.7.1.33 | WP_045828018.1 | -
Phosphopantothenate-cysteine ligase | D-4'-Phosphopantothenate + CTP + L-Cysteine -> N-((R)-4-Phosphopantothenoyl)-L-cysteine + CMP + H+ + Diphosphate | cytosol | 6.3.2.5 | WP_045830770.1 | -
Phosphopantothenoylcysteine decarboxylase | N-((R)-4-Phosphopantothenoyl)-L-cysteine + H+ -> CO2 + Pantetheine 4'-phosphate | cytosol | 4.1.1.36 | WP_045830770.1 | -
Pantetheine-phosphate adenylyltransferase | ATP + H+ + Pantetheine 4'-phosphate -> Dephospho-CoA + Diphosphate | cytosol | 2.7.7.3 | WP_045828513.1 | -
Dephospho-CoA kinase | ATP + Dephospho-CoA -> ADP + CoA + H+ | cytosol | 2.7.1.24 | WP_045830281.1 | -
Biotin synthase (ala-L producing) | L-Cysteine + Dethiobiotin -> L-Alanine + Biotin + 2 H+ | cytosol | - | WP_045828212.1 | -
Biotin synthase | Dethiobiotin + 2 Sulfur <-> Biotin + Hydrogen sulfide | cytosol | 2.8.1.6 | - | -
Biotin synthase | S-Adenosyl-L-methionine + Dethiobiotin + Sulfur -> Biotin + 5'-Deoxyadenosine + H+ + L-Methionine | cytosol | 2.8.1.6 | WP_045828212.1 | -
3,4-Dihydroxy-2-butanone-4-phosphate synthase | D-Ribulose 5-phosphate -> 3,4-dihydroxy-2-butanone 4-phosphate + Formate + H+ | cytosol | 4.1.99.12 | WP_045830592.1 | -
Riboflavin synthase | 4-(1-D-Ribitylamino)-5-aminouracil + 3,4-dihydroxy-2-butanone 4-phosphate -> 6,7-Dimethyl-8-(1-D-ribityl)lumazine + 2 H2O + Phosphate | cytosol | 2.5.1.78 | WP_045830590.1 | -
Riboflavin synthase | 2 6,7-Dimethyl-8-(1-D-ribityl)lumazine -> 4-(1-D-Ribitylamino)-5-aminouracil + Riboflavin | cytosol | 2.5.1.9 | WP_045830593.1 | -
Riboflavin kinase | ATP + Riboflavin -> ADP + FMN + H+ | cytosol | 2.7.1.26 | WP_045831392.1 | -
FMN adenylyltransferase | ATP + FMN + H+ -> FAD + Diphosphate | cytosol | 2.7.7.2 | WP_045831392.1 | -
FMN reductase | FMN + H+ + NADH -> Reduced FMN + NAD+ | cytosol | 1.5.1.42 | WP_045828740.1 or WP_045830496.1 or WP_045830827.1 | -
FMN reductase | FMN + H+ + NADPH -> Reduced FMN + NADP+ | cytosol | 1.5.1.39 | WP_045828740.1 or WP_045830496.1 | -
1-Deoxy-D-xylulose kinase | ATP + 1-deoxy-D-xylulose -> ADP + 1-deoxy-D-xylulose 5-phosphate + H+ | cytosol | 2.7.1 | WP_045827633.1 | -
Erythrose 4-phosphate dehydrogenase | D-Erythrose 4-phosphate + H2O + NAD+ <-> 4-Phospho-D-erythronate + 2 H+ + NADH | cytosol | 1.2.1.72 | WP_045828001.1 | -
Erythronate 4-phosphate (4per) dehydrogenase | 4-Phospho-D-erythronate + NAD+ <-> H+ + NADH + 2-Oxo-3-hydroxy-4-phosphobutanoate | cytosol | 1.1.1.290 | - | -
GDP diphosphokinase | ATP + GDP -> AMP + H+ + Guanosine 3',5'-bis(diphosphate) | cytosol | 2.7.6.5 | WP_045828433.1 or WP_045828573.1 | -
Guanosine-3',5'-bis(diphosphate) 3'-diphosphatase | H2O + Guanosine 3',5'-bis(diphosphate) -> GDP + Diphosphate | cytosol | 3.1.7.2 | WP_045828433.1 | -
Glutathione hydralase (periplasmic) | Reduced glutathione + H2O -> Cys-Gly + L-Glutamate | periplasm | 3.4.19, 3.4.19.13 | WP_045828515.1 | -
GTP cyclohydrolase I | GTP + H2O -> 2-Amino-4-hydroxy-6-(erythro-1,2,3-trihydroxypropyl)dihydropteridine triphosphate + Formate + H+ | cytosol | 3.5.4.16 | WP_045828396.1 or WP_045831494.1 | -
Dihydroneopterin triphosphate pyrophosphatase | 2-Amino-4-hydroxy-6-(erythro-1,2,3-trihydroxypropyl)dihydropteridine triphosphate + H2O -> Dihydroneopterin monophosphate + H+ + Diphosphate | cytosol | 3.6.1.67 | WP_045829111.1 or WP_045830651.1 or WP_045831226.1 or WP_084621408.1 | -
Dihydroneopterin monophosphate dephosphorylase | Dihydroneopterin monophosphate + H2O -> Dihydroneopterin + Phosphate | cytosol | 3.6.1.- | WP_045829111.1 or WP_045830651.1 or WP_084621408.1 | -
Dihydroneopterin aldolase reversible | Dihydroneopterin <-> 6-hydroxymethyl dihydropterin + Glycolaldehyde | cytosol | 4.1.2.25 | WP_045829626.1 | -
6-hydroxymethyl-dihydropterin pyrophosphokinase | 6-hydroxymethyl dihydropterin + ATP -> 6-hydroxymethyl-dihydropterin pyrophosphate + AMP + H+ | cytosol | 2.7.6.3 | WP_045827888.1 | -
GTP cyclohydrolase II (25drapp) | GTP + 3 H2O -> 2,5-Diamino-6-(ribosylamino)-4-(3H)-pyrimidinone 5'-phosphate + Formate + 2 H+ + Diphosphate | cytosol | 3.5.4.25 | - | -
Diaminohydroxyphosphoribosylaminopryrimidine deaminase (25drapp) | 2,5-Diamino-6-(ribosylamino)-4-(3H)-pyrimidinone 5'-phosphate + H+ + H2O -> 5-Amino-6-(5'-phosphoribosylamino)uracil + Ammonium | cytosol | 3.5.4.26 | WP_052698012.1 | -
5-amino-6-(5-phosphoribosylamino)uracil reductase | 5-Amino-6-(5'-phosphoribosylamino)uracil + H+ + NADPH -> 5-Amino-6-(5'-phosphoribitylamino)uracil + NADP+ | cytosol | 1.1.1.193 | WP_052698012.1 | -
Pyrimidine phosphatase | 5-Amino-6-(5'-phosphoribitylamino)uracil + H2O -> 4-(1-D-Ribitylamino)-5-aminouracil + Phosphate | cytosol | 3.1.3.- | - | -
GTP diphosphokinase | ATP + GTP -> AMP + Guanosine 3'-diphosphate 5'-triphosphate + H+ | cytosol | 2.7.6.5 | WP_045828573.1 | -
Guanosine 3'-diphosphate 5'-triphosphate 3'-diphosphatase | Guanosine 3'-diphosphate 5'-triphosphate + H2O -> GTP + Diphosphate | cytosol | 3.1.7.2 | WP_045828433.1 | -
Guanosine-5'-triphosphate,3'-diphosphate diphosphatase | Guanosine 3'-diphosphate 5'-triphosphate + H2O -> H+ + Phosphate + Guanosine 3',5'-bis(diphosphate) | cytosol | 3.6.1.40 | WP_045827905.1 | -
Hydroxymethylpyrimidine kinase (ATP) | 4-Amino-5-hydroxymethyl-2-methylpyrimidine + ATP -> 4-Amino-2-methyl-5-phosphomethylpyrimidine + ADP + H+ | cytosol | 2.7.1.49 | WP_045830643.1 | -
Isochorismate synthase | Chorismate <-> Isochorismate | cytosol | 5.4.4.2 | - | -
Isochorismatase | H2O + Isochorismate -> 2,3-Dihydro-2,3-dihydroxybenzoate + Pyruvate | cytosol | 3.3.2.1 | - | -
2,3-dihydro-2,3-dihydroxybenzoate dehydrogenase | 2,3-Dihydro-2,3-dihydroxybenzoate + NAD+ <-> 2,3-Dihydroxybenzoate + H+ + NADH | cytosol | 1.3.1.28 | WP_045830473.1 or WP_045831456.1 | -
2,3-dihydroxybenzoate adenylate synthase | 2,3-Dihydroxybenzoate + ATP -> (2,3-Dihydroxybenzoyl)adenylate + Diphosphate | cytosol | 2.7.7.58 | - | -
Enterochelin synthase | 3 (2,3-Dihydroxybenzoyl)adenylate + 3 L-seryl-AMP -> 6 AMP + Enterochelin + 9 H+ | cytosol | - | WP_045830778.1 | -
Lipoyl(octanoyl) transferase | H+ + Octanoyl-ACP (n-C8:0ACP) -> Acyl carrier protein + Octanoate (protein bound) | cytosol | - | WP_045831245.1 | -
Lipoate synthase | [4Fe-4S] iron-sulfur cluster + 2 S-Adenosyl-L-methionine + H+ + NAD+ + Octanoate (protein bound) -> [2Fe-2S] iron-sulfur cluster + 2 5'-Deoxyadenosine + 2 Fe2+ + Lipoate (protein bound) + 2 L-Methionine + NADH | cytosol | - | WP_045831244.1 | -
Biotin synthase | [2Fe-2S] iron-sulfur cluster + S-Adenosyl-L-methionine + Dethiobiotin -> [2Fe-1S] desulfurated iron-sulfur cluster + Biotin + 5'-Deoxyadenosine + H+ + L-Methionine | cytosol | - | WP_045828212.1 | -
SUF [2Fe-2S] regeneration | [2Fe-1S] desulfurated iron-sulfur cluster + ATP + H2O + SufBCD scaffold complex + SufSE with bound sulfur -> ADP + 5 H+ + Phosphate + SufBCD with bound [2Fe-2S] cluster + SufSE sulfur acceptor complex | cytosol | - | WP_045830551.1 and WP_045830552.1 and WP_045830622.1 and WP_045831342.1 and WP_084621560.1 | -
SUF [2Fe-2S] Synthesis II | ATP + FADH2 + 2 Fe2+ + H2O + SufBCD with bound [2Fe-2S] cluster + 2 SufSE with bound sulfur -> ADP + FAD + 7 H+ + Phosphate + SufBCD with two bound [2Fe-2S] clusters + 2 SufSE sulfur acceptor complex | cytosol | - | - | -
SUF [4Fe-4S] Reduction | FADH2 + 2 H+ + SufBCD with two bound [2Fe-2S] clusters -> FAD + SufBCD with bound [4Fe-4S] cluster | cytosol | - | WP_045830552.1 and WP_045830622.1 and WP_084621560.1 | -
SUF [4Fe-4S] Transfer | 4 H+ + SufBCD with bound [4Fe-4S] cluster -> [4Fe-4S] iron-sulfur cluster + SufBCD scaffold complex | cytosol | - | WP_045830552.1 and WP_045830622.1 and WP_045830957.1 and WP_084621560.1 | -
SUF Cysteine desulfuration | L-Cysteine + SufSE sulfur acceptor complex -> L-Alanine + SufSE with bound sulfur | cytosol | - | WP_045830551.1 and WP_045831342.1 | -
SUF [2Fe-2S] Transfer | 4 H+ + SufBCD with bound [2Fe-2S] cluster -> [2Fe-2S] iron-sulfur cluster + SufBCD scaffold complex | cytosol | - | WP_045830552.1 and WP_045830622.1 and WP_045830957.1 and WP_084621560.1 | -
3-methyl-2-oxobutanoate hydroxymethyltransferase | 3-Methyl-2-oxobutanoate + H2O + 5,10-Methylenetetrahydrofolate -> 2-Dehydropantoate + 5,6,7,8-Tetrahydrofolate | cytosol | 2.1.2.11 | WP_045827887.1 | -
2-dehydropantoate 2-reductase | 2-Dehydropantoate + H+ + NADPH -> NADP+ + (R)-Pantoate | cytosol | 1.1.1.169 | WP_045827870.1 or WP_045828199.1 | -
NAD diphosphatase | H2O + NAD+ -> AMP + 2 H+ + NMN | cytosol | 3.6.1.9 | WP_045829191.1 or WP_084621646.1 | -
NAD kinase | ATP + NAD+ -> ADP + H+ + NADP+ | cytosol | 2.7.1.23 | WP_045831384.1 | -
NAD synthase (nh3) | ATP + Deamino-NAD+ + Ammonium -> AMP + H+ + NAD+ + Diphosphate | cytosol | 6.3.1.5 | WP_045830684.1 | -
Nmn hydrolysis | H2O + NMN -> Phosphate + N Ribosylnicotinamide C11H15N2O5 | extracellular space | 3.1.3.5 | WP_045829112.1 | -
Nicotinamidase | H2O + Nicotinamide -> Nicotinate + Ammonium | cytosol | 3.5.1.19 | WP_045828729.1 | -
Nicotinic acid mononucleotide pyrophosphorylase | ATP + H2O + Nicotinate + 5-Phospho-alpha-D-ribose 1-diphosphate -> ADP + Nicotinate D-ribonucleotide + Phosphate + Diphosphate | cytosol | 6.3.4.21 | WP_045830404.1 | -
Naphthoate synthase | O-Succinylbenzoyl-CoA -> CoA + 1,4-Dihydroxy-2-naphthoate | cytosol | 4.1.3.36 | WP_045828918.1 | -
(L-seryl)adenylate synthase | ATP + H+ + L-Serine <-> Diphosphate + L-seryl-AMP | cytosol | - | WP_045829102.1 | -